# Vesicle trafficking > post-Golgi trafficking > target membrane fusion > membrane fusion complexes > Qa-type SNARE components > SYP8-group component

Organism: Physcomitrium patens
Source: MapMan bin assignment (PLAZA 5.0)

Genes assigned to this bin (1):
- LOC112283661 (syntaxin-81)

Identifier: 22.3.5.1.1.5
Parent bin: Vesicle trafficking > post-Golgi trafficking > target membrane fusion > membrane fusion complexes > Qa-type SNARE components
